# Arginine biosynthesis - Pseudomonas tensinigenes
KEGG pathway ptz00220
Organism: Pseudomonas tensinigenes (Prokaryotes > Bacteria > other Gammaproteobacteria > Pseudomonas)
Genes are placed on KEGG's reference pathway by orthology. The organism may not use every step.
Class: Metabolism > Amino acid metabolism

Ornithine biosynthesis, glutamate => ornithine (module M00028, complete in this genome)
1) L-Glutamate => N-Acetyl-L-glutamate. Acetyl-CoA + L-Glutamate <=> CoA + N-Acetyl-L-glutamate (R00259, EC 2.3.1.1). Catalysed by glutamate N-acetyltransferase / amino-acid N-acetyltransferase: argJ (HU718_023945); amino-acid N-acetyltransferase: argA (HU718_029120).
2) N-Acetyl-L-glutamate => N-Acetyl-L-glutamate 5-phosphate. ATP + N-Acetyl-L-glutamate <=> ADP + N-Acetyl-L-glutamate 5-phosphate (R02649, EC 2.7.2.8). Catalysed by acetylglutamate kinase: argB (HU718_000135).
3) N-Acetyl-L-glutamate 5-phosphate => N-Acetyl-L-glutamate 5-semialdehyde. N-Acetyl-L-glutamate 5-semialdehyde + Orthophosphate + NADP+ <=> N-Acetyl-L-glutamate 5-phosphate + NADPH + H+ (R03443, EC 1.2.1.38). Catalysed by N-acetyl-gamma-glutamyl-phosphate reductase: argC (HU718_027545).
4) N-Acetyl-L-glutamate 5-semialdehyde => N-Acetylornithine. N-Acetylornithine + 2-Oxoglutarate <=> N-Acetyl-L-glutamate 5-semialdehyde + L-Glutamate (R02283, EC 2.6.1.11). Catalysed by acetylornithine/N-succinyldiaminopimelate aminotransferase: HU718_025065, HU718_027855.
5) N-Acetylornithine => L-Ornithine. N-Acetylornithine + H2O <=> Acetate + L-Ornithine (R00669, EC 3.5.1.16). Catalysed by acetylornithine deacetylase: argE (HU718_012730), argE (HU718_017705), argE (HU718_029125). Alternatively: N-Acetylornithine + L-Glutamate <=> L-Ornithine + N-Acetyl-L-glutamate (R02282, EC 2.3.1.35). Catalysed by glutamate N-acetyltransferase / amino-acid N-acetyltransferase: argJ.

Arginine biosynthesis, ornithine => arginine (module M00844, complete in this genome)
1) Carbamoyl phosphate + L-Ornithine => L-Citrulline. Carbamoyl phosphate + L-Ornithine <=> Orthophosphate + L-Citrulline (R01398, EC 2.1.3.3). Catalysed by ornithine carbamoyltransferase: HU718_023745, argF (HU718_024435).
2) L-Citrulline + L-Aspartate => N-(L-Arginino)succinate. ATP + L-Citrulline + L-Aspartate <=> AMP + Diphosphate + N-(L-Arginino)succinate (R01954, EC 6.3.4.5). Catalysed by argininosuccinate synthase: HU718_024385.
3) N-(L-Arginino)succinate => L-Arginine + Fumarate. N-(L-Arginino)succinate <=> Fumarate + L-Arginine (R01086, EC 4.3.2.1). Catalysed by argininosuccinate lyase: argH (HU718_029435).

Ornithine-ammonia cycle (module M00978, partly present)
1) Ammonia => L-Glutamine. ATP + L-Glutamate + Ammonia <=> ADP + Orthophosphate + L-Glutamine (R00253, EC 6.3.1.2). Catalysed by glutamine synthetase: glnA (HU718_002760), HU718_011835, HU718_014980, HU718_015570, HU718_018345, HU718_018455, HU718_023125, HU718_029060, HU718_029065.
2) L-Glutamine => Carbamoyl phosphate. 2 ATP + L-Glutamine + HCO3- + H2O <=> 2 ADP + Orthophosphate + L-Glutamate + Carbamoyl phosphate (R00575, EC 6.3.5.5). Catalysed by carbamoyl-phosphate synthase large subunit: carB (HU718_004935); carbamoyl-phosphate synthase small subunit: carA (HU718_004930).
3) Carbamoyl phosphate => L-Citrulline. Reaction R01398 (HU718_023745, argF), as in step 1 of module M00844.
4) L-Citrulline => N-(L-Arginino)succinate. Reaction R01954 (HU718_024385), as in step 2 of module M00844.
5) N-(L-Arginino)succinate => L-Arginine. Reaction R01086 (argH), as in step 3 of module M00844.
6) L-Arginine => CO2 + Ammonia. Reaction R13308. No gene is listed for this step.

Further reactions
* N-Acetyl-L-citrulline => L-Citrulline. N-Acetyl-L-citrulline + H2O <=> Acetate + L-Citrulline (R09107, EC 3.5.1.16). Catalysed by acetylornithine deacetylase: argE.
* L-Glutamate <=> Ammonia. L-Glutamate + NAD+ + H2O <=> 2-Oxoglutarate + Ammonia + NADH + H+ (R00243, EC 1.4.1.2). Catalysed by glutamate dehydrogenase: HU718_013215.
* Ammonia <=> Carbamoyl phosphate. ATP + Ammonia + HCO3- <=> ADP + Carbamoyl phosphate + H2O (R00150, EC 2.7.2.2). Catalysed by carbamate kinase: arcC (HU718_023750).
* L-Glutamate <=> Ammonia. L-Glutamate + NADP+ + H2O <=> 2-Oxoglutarate + Ammonia + NADPH + H+ (R00248, EC 1.4.1.4). Catalysed by glutamate dehydrogenase (NADP+): gdhA (HU718_026325).
* L-Arginine <=> L-Citrulline. L-Arginine + H2O <=> L-Citrulline + Ammonia (R00552, EC 3.5.3.6). Catalysed by arginine deiminase: arcA (HU718_023740).
* L-Glutamine => Ammonia. L-Glutamine + H2O <=> L-Glutamate + Ammonia (R00256, EC 3.5.1.2, 3.5.1.38, 6.3.5.5). Catalysed by glutaminase: glsB (HU718_012235); carbamoyl-phosphate synthase large subunit: carB; carbamoyl-phosphate synthase small subunit: carA; glutamin-(asparagin-)ase: HU718_010935.
* Urea <=> Urea-1-carboxylate. ATP + Urea + HCO3- <=> ADP + Orthophosphate + Urea-1-carboxylate (R00774, EC 6.3.4.6). Catalysed by urea/guanidine carboxylase: uca (HU718_007860).
* Urea-1-carboxylate => CO2. Urea-1-carboxylate + H2O <=> 2 CO2 + 2 Ammonia (R00005, EC 3.5.1.54). Catalysed by allophanate hydrolase: atzF (HU718_007855).
* Urea => Ammonia + HCO3-. Urea + 2 H2O <=> HCO3- + 2 Ammonia (R13420, EC 3.5.1.5). Catalysed by urease subunit alpha: ureC (HU718_003960); urease subunit beta: HU718_003965; urease subunit gamma: ureA (HU718_003980).
* 2-Oxoglutarate => L-Glutamate. L-Alanine + 2-Oxoglutarate <=> Pyruvate + L-Glutamate (R00258, EC 2.6.1.2). Catalysed by alanine-synthesizing transaminase: HU718_021515.
* 2-Oxoglutarate => L-Glutamate. L-Aspartate + 2-Oxoglutarate <=> Oxaloacetate + L-Glutamate (R00355, EC 2.6.1.1). Catalysed by aspartate aminotransferase: HU718_014645; aspartate aminotransferase: HU718_008730.

Compounds on the reference map, across all species
CO2; Ammonia; L-Glutamate; 2-Oxoglutarate; L-Aspartate; L-Arginine; L-Glutamine; L-Ornithine; Urea; Fumarate; Carbamoyl phosphate; L-Citrulline; N-Acetylornithine; N-Acetyl-L-glutamate; Urea-1-carboxylate; N-Acetyl-L-glutamate 5-semialdehyde; N-(L-Arginino)succinate; N-Acetyl-L-glutamate 5-phosphate; N-Acetyl-L-citrulline; LysW-L-glutamate; LysW-L-glutamyl 5-phosphate; LysW-L-glutamate 5-semialdehyde; LysW-L-ornithine

Modules complete in this genome
* Ornithine biosynthesis, glutamate => ornithine (M00028)
* Arginine biosynthesis, ornithine => arginine (M00844)

Related pathways
* Citrate cycle (TCA cycle); Pyrimidine metabolism; Alanine, aspartate and glutamate metabolism; Arginine and proline metabolism; D-Amino acid metabolism; Nitrogen metabolism
